MapMan bin: Chromatin organisation > post-translational histone modification > PRC1 bifunctional histone ubiquitination and methylation reader complex > associated factors
Species: Brassica oleracea
Database: MapMan bin assignment (PLAZA 5.0)
Identifier: 12.3.6.2
Parent bin: Chromatin organisation > post-translational histone modification > PRC1 bifunctional histone ubiquitination and methylation reader complex
Child terms with annotated genes: Chromatin organisation > post-translational histone modification > PRC1 bifunctional histone ubiquitination and methylation reader complex > associated factors > methylation reader (SHL/EBS) (4); Chromatin organisation > post-translational histone modification > PRC1 bifunctional histone ubiquitination and methylation reader complex > associated factors > methylation reader (Alfin) (14); Chromatin organisation > post-translational histone modification > PRC1 bifunctional histone ubiquitination and methylation reader complex > associated factors > regulatory protein (VAL) (4)

Chromatin organisation > post-translational histone modification > PRC1 bifunctional histone ubiquitination and methylation reader complex > associated factors > methylation reader (SHL/EBS) (4):
- BolC3t20017H
- BolC7t45657H
- BolC3t20685H
- BolC1t01583H

Chromatin organisation > post-translational histone modification > PRC1 bifunctional histone ubiquitination and methylation reader complex > associated factors > methylation reader (Alfin) (14):
BolC7t44715H, BolC2t07045H, BolC5t29989H, BolC3t16735H, BolC1t05329H, BolC9t58436H, BolC5t34353H, BolC3t19079H, BolC8t52122H, BolC9t55940H, BolC3t12826H, BolC8t49295H, BolC7t43836H, BolC9t53575H

Chromatin organisation > post-translational histone modification > PRC1 bifunctional histone ubiquitination and methylation reader complex > associated factors > regulatory protein (VAL) (4):
BolC1t01501H, BolC3t14388H, BolC4t23547H, BolC7t46352H
